Nutrient uptake > nitrogen assimilation > nitrate uptake system > regulatory factor (NRT3)
Solanum lycopersicum, MapMan bin assignment (MapMan store resource 539)

Identifier: 25.1.2.6
Parent bin: Nutrient uptake > nitrogen assimilation > nitrate uptake system

Genes assigned to this bin (2):
- LOC101245833 (high-affinity nitrate transporter 3.2)
- Solyc03g112090
